MapMan bin: Solute transport > carrier-mediated transport > MFS superfamily > organic phosphate/glycerol-3-phosphate permease (G3P)
Species: Lonicera japonica
Database: MapMan bin assignment (PLAZA 5.0)
Identifier: 24.2.2.8
Parent bin: Solute transport > carrier-mediated transport > MFS superfamily

Genes assigned to this bin (4):
- Lj1C980T2
- Lj2A227T60
- Lj8A275T76
- Lj9A707T55
